Regulon: 476276 targets
Species: Arabidopsis lyrata
Database: PlantRegMap
Method: promoter motif matches that lie in conserved elements or pass the FunTFBS conservation filter

Targets with a functional binding site (FunTFBS) (806):
944474, 944105, 922933, 470808, 899750, 492045, 937740, 919404, 491240, 897389, 927934, 928241, 951350, 927139, 949566, 934641, 917063, 479857, 929394, 483602, 934717, 323036, 311903, 941044, 312940,
926472, 481219, 481782, 476884, 929506, 317726, 913997, 897165, 358942, 926972, 497165, 473334, 914030, 487058, 350922, 482603, 486510, 481647, 932703, 926155, 471561, 938731, 477581, 941065, 941442,
493172, 915105, 480003, 924918, 332525, 935688, 911414, 928275, 930742, 940009, 477298, 927851, 925994, 898355, 483690, 333080, 472233, 494813, 477087, 319243, 474384, 930482, 472800, 933004, 938238,
483772, 359470, 928824, 899968, 479404, 917651, 481378, 495968, 489946, 928475, 905222, 475654, 918858, 895473, 350459, 907480, 328949, 912807, 488199, 922541, 486784, 351743, 906696, 486580, 929617,
945418, 484191, 936345, 484897, 339044, 339148, 355629, 927086, 890595, 481690, 316979, 485869, 938241, 319057, 900998, 948811, 908029, 476039, 950526, 479224, 479639, 496216, 496535, 324619, 933989,
312429, 476881, 491808, 353917, 490278, 496742, 482315, 917774, 934248, 939730, 948460, 951231, 935057, 331045, 910850, 484366, 322491, 950270, 490476, 901830, 939998, 486783, 895293, 496533, 890688,
357610, 472513, 946845, 332111, 359111, 935632, 933494, 901732, 479245, 926482, 358511, 941401, 494946, 890697, 944003, 939482, 926369, 351886, 919413, 477752, 482407, 470470, 927476, 897856, 487906,
492638, 890140, 329509, 492939, 477520, 902651, 477251, 939814, 485364, 476521, 932172, 480480, 482585, 478723, 938177, 331373, 330253, 949118, 483824, 939031, 480466, 923625, 318745, 476296, 906399,
496783, 921635, 488893, 945678, 927333, 484005, 476640, 945872, 470332, 493170, 493100, 312939, 903545, 473645, 493618, 936746, 481178, 470083, 912705, 494938, 487991, 929511, 915106, 486581, 951826,
928476, 900246, 906020, 935204, 477747, 488236, 919222, 323187, 353102, 481037, 943231, 940276, 933714, 477694, 929064, 472070, 333664, 940511, 352054, 349604, 931490, 950891, 481897, 490420, 328475,
324620, 337131, 496212, 493991, 934369, 496649, 356399, 919419, 323992, 337751, 491819, 946420, 917793, 890387, 943606, 478956, 927852, 485607, 470845, 906541, 343169, 483324, 934126, 944272, 934119,
478286, 941802, 941393, 344884, 942385, 887947, 927597, 900835, 937677, 923615, 930898, 470081, 925053, 491224, 486973, 321280, 911684, 477510, 949324, 479647, 925320, 931769, 476803, 317312, 909412,
487368, 472410, 935283, 932108, 946674, 496108, 476148, 915783, 333465, 493257, 908566, 928882, 493939, 922479, 481432, 920489, 917892, 333180, 482270, 493326, 339588, 949658, 328336, 471329, 492190,
474563, 908220, 927841, 907632, 317739, 471668, 920143, 951371, 487696, 929287, 487372, 345494, 484074, 344577, 916806, 477443, 950837, 471522, 898699, 471936, 482921, 329490, 913356, 494409, 921642,
471353, 933639, 480677, 940920, 899726, 352825, 311756, 484241, 942918, 950681, 482563, 485514, 472398, 902531, 496512, 484968, 491809, 941029, 935233, 487852, 934910, 936569, 318671, 921939, 341076,
934665, 475495, 901095, 945657, 353556, 488294, 950832, 939468, 483761, 349820, 486615, 925912, 938368, 941038, 896317, 949197, 349878, 946256, 491905, 487907, 319110, 496602, 925780, 471310, 488367,
341449, 931262, 489502, 492124, 933734, 484840, 474789, 887948, 489361, 490032, 470149, 480636, 495966, 471138, 903586, 921545, 925257, 474570, 901770, 490436, 894454, 494332, 482406, 474193, 319792,
935540, 478407, 923591, 921760, 496513, 933875, 357414, 343509, 925827, 339915, 942397, 933688, 937908, 951726, 937985, 942350, 481644, 918021, 318682, 356432, 891512, 487721, 938244, 322384, 895265,
337754, 901551, 487414, 912607, 482928, 322443, 321332, 945375, 471237, 931346, 470321, 903977, 906386, 948401, 488450, 486521, 319534, 483735, 922711, 937728, 312620, 887597, 478262, 332808, 486650,
933558, 470088, 324943, 472817, 476532, 325400, 925203, 924514, 322232, 930710, 907461, 944190, 478051, 900858, 322202, 314348, 937924, 481885, 492366, 322132, 933572, 888011, 487349, 493410, 480308,
932821, 896343, 326742, 934247, 924677, 478335, 918394, 496053, 477335, 323669, 476279, 320539, 482844, 484438, 316562, 924531, 899936, 480585, 328661, 471799, 492485, 915117, 497322, 919625, 482716,
921752, 910917, 936568, 926940, 496330, 486206, 492352, 470724, 906113, 495917, 940271, 893389, 922127, 932962, 950280, 478722, 492273, 943620, 483726, 934913, 497391, 938089, 346389, 484109, 946655,
311843, 937642, 486743, 895488, 477569, 927910, 359469, 479611, 944516, 937021, 476900, 948810, 320744, 476984, 488891, 915392, 487366, 317804, 917939, 894335, 491288, 926973, 473744, 357447, 477717,
906507, 934220, 480560, 496915, 921634, 470286, 920450, 496842, 489087, 933777, 944199, 483192, 918607, 941351, 494333, 920074, 922229, 485538, 345735, 946863, 899203, 920318, 926401, 901082, 480637,
485548, 949403, 354188, 493697, 495958, 317466, 923008, 924602, 472617, 900542, 941477, 475074, 897155, 483746, 892260, 340538, 915977, 491075, 487437, 927522, 474447, 896469, 888668, 925256, 888428,
493171, 934718, 893998, 472603, 488886, 918538, 493043, 935685, 492244, 924530, 492272, 470715, 475678, 949110, 941053, 312970, 488035, 933228, 935265, 945424, 486833, 941736, 945551, 933542, 945550,
923116, 491628, 492486, 492954, 356132, 482876, 496221, 345328, 333566, 942506, 341204, 494183, 930634, 486205, 486315, 930671, 919445, 941731, 478817, 926527, 927083, 943587, 335256, 473131, 943901,
482029, 901241, 478455, 485718, 929618, 489648, 927007, 483444, 941879, 949772, 320730, 470656, 496052, 494724, 486559, 488753, 937974, 921153, 950559, 951297, 335585, 941399, 477754, 951500, 475376,
481718, 909785, 941921, 487367, 346362, 906699, 331733, 943760, 927596, 479452, 489009, 906155, 951503, 476162, 323007, 471685, 484214, 917563, 478009, 940070, 484347, 479641, 327088, 931867, 938102,
318717, 478510, 481209, 951370, 320007, 346658, 933002, 481901, 320036, 476192, 940949, 938046, 495185, 944253, 931131, 350216, 901018, 495973, 493833, 891370, 897900, 917652, 489277, 496845, 919937,
495621, 488820, 907665, 478588, 495190, 477686, 492106, 932592, 353746, 943031, 484930, 483318, 475099, 331786, 479809, 921259, 941404, 317013, 900750, 916163, 489810, 470848, 320017, 482717, 905161,
495901, 332244, 470746, 889435, 351372, 902576, 496782, 944508, 484900, 318995, 478401, 475777, 480865, 484066, 472906, 889727, 900511, 489753, 927052, 921128, 915450, 928006, 898078, 344337, 947885,
484955, 946986, 322277, 496679, 949189, 931890

Targets with a motif in a conserved element (1682):
311286, 311407, 311551, 311738, 311904, 311956, 312030, 312278, 312408, 312568, 312611, 312807, 312981, 313028, 313056, 313324, 313379, 313386, 313414, 313480, 313543, 313859, 313937, 314037, 314093,
314188, 314259, 314728, 314752, 315015, 315017, 315023, 315035, 315042, 315436, 316118, 316144, 316241, 316317, 316721, 316788, 316796, 316907, 316927, 317378, 317389, 317476, 317584, 317700, 317768,
317848, 317879, 317933, 317971, 318005, 318738, 319341, 319438, 319460, 319461, 319606, 319751, 319944, 320067, 320078, 320079, 320281, 320426, 320434, 321210, 321394, 321492, 321547, 321591, 322057,
322085, 322448, 322471, 322482, 322483, 322596, 322639, 322696, 322871, 323132, 323679, 323930, 324014, 324018, 324032, 324038, 324042, 324444, 324763, 324883, 324948, 325028, 325029, 325438, 325521,
325580, 325778, 325857, 326186, 326528, 326799, 326902, 326948, 326991, 327036, 327082, 327182, 327304, 327335, 327611, 327720, 327776, 327819, 328571, 328593, 328786, 329010, 329043, 329112, 329472,
329616, 329621, 329751, 329795, 329817, 329901, 330484, 330667, 330893, 330970, 331329, 331395, 331439, 331477, 331490, 331796, 331859, 332000, 332278, 332329, 332390, 332511, 332561, 332593, 332756,
332761, 333020, 333720, 333726, 334268, 334708, 334946, 335126, 335233, 335316, 335514, 335759, 335836, 336321, 336548, 336703, 336838, 337410, 337713, 337930, 338529, 338750, 339394, 339396, 339423,
339621, 339747, 339887, 340150, 340760, 340841, 341612, 341965, 342282, 342502, 343086, 343089, 343571, 343793, 343891, 345096, 346926, 347129, 347189, 347894, 348107, 348875, 349233, 349284, 349318,
349540, 349833, 350428, 350449, 350872, 351064, 352044, 352144, 352166, 352174, 352245, 353240, 353351, 353398, 353421, 353559, 353574, 353623, 354244, 354499, 354789, 355185, 355235, 355525, 355779,
356158, 356449, 357563, 358079, 358193, 358710, 358729, 358984, 470051, 470066, 470079, 470161, 470213, 470233, 470271, 470289, 470308, 470313, 470314, 470330, 470335, 470369, 470418, 470436, 470438,
470595, 470618, 470669, 470695, 470751, 470815, 470889, 470899, 470900, 470906, 470934, 470999, 471012, 471021, 471053, 471075, 471085, 471107, 471136, 471142, 471239, 471255, 471351, 471352, 471402,
471432, 471456, 471457, 471480, 471564, 471574, 471741, 471749, 471828, 471841, 471868, 471924, 471925, 471939, 471948, 471958, 472055, 472064, 472079, 472093, 472171, 472263, 472283, 472301, 472481,
472504, 472522, 472532, 472678, 472693, 472716, 472731, 472839, 472840, 472942, 473074, 473075, 473107, 473203, 473274, 473311, 473331, 473339, 473366, 473376, 473379, 473408, 473452, 473453, 473504,
473511, 473514, 473615, 473635, 473651, 473691, 473703, 473812, 473830, 473886, 473931, 473992, 473993, 474002, 474074, 474178, 474271, 474276, 474292, 474340, 474345, 474375, 474397, 474413, 474417,
474419, 474555, 474567, 474651, 474658, 474687, 474689, 474690, 474778, 474843, 474875, 474944, 475014, 475037, 475057, 475070, 475102, 475111, 475149, 475153, 475194, 475251, 475269, 475515, 475538,
475539, 475783, 475845, 475946, 476030, 476123, 476131, 476156, 476233, 476263, 476299, 476300, 476333, 476336, 476383, 476427, 476449, 476515, 476523, 476544, 476564, 476570, 476571, 476589, 476592,
476678, 476752, 476776, 476817, 476933, 477028, 477185, 477193, 477288, 477291, 477295, 477332, 477366, 477426, 477488, 477495, 477543, 477611, 477642, 477718, 477755, 477812, 477844, 477894, 477927,
477932, 477973, 477974, 477997, 477999, 478024, 478033, 478079, 478184, 478197, 478246, 478288, 478294, 478321, 478443, 478466, 478521, 478579, 478603, 478609, 478622, 478641, 478642, 478716, 478721,
478958, 478960, 479073, 479156, 479167, 479172, 479249, 479261, 479295, 479297, 479309, 479336, 479344, 479345, 479356, 479368, 479380, 479436, 479490, 479491, 479518, 479722, 479750, 479840, 479878,
479911, 479960, 480014, 480028, 480033, 480072, 480093, 480108, 480213, 480227, 480269, 480395, 480529, 480549, 480553, 480608, 480697, 480698, 480715, 480748, 480760, 480818, 480864, 480941, 480964,
480991, 481043, 481080, 481185, 481264, 481291, 481293, 481294, 481343, 481471, 481639, 481687, 481710, 481760, 481792, 481807, 481811, 482011, 482017, 482042, 482086, 482088, 482091, 482095, 482126,
482164, 482182, 482286, 482339, 482362, 482394, 482401, 482403, 482441, 482462, 482467, 482469, 482470, 482498, 482511, 482512, 482524, 482548, 482556, 482586, 482593, 482642, 482657, 482689, 482690,
482724, 482740, 482809, 482810, 482815, 482919, 482933, 482947, 483012, 483027, 483031, 483038, 483048, 483058, 483106, 483125, 483133, 483182, 483312, 483364, 483405, 483415, 483439, 483456, 483486,
483504, 483517, 483518, 483580, 483603, 483630, 483673, 483683, 483704, 483707, 483786, 483796, 483819, 483843, 483853, 483858, 483935, 484003, 484033, 484057, 484087, 484134, 484168, 484195, 484333,
484370, 484402, 484403, 484422, 484429, 484430, 484443, 484562, 484617, 484701, 484745, 484959, 484963, 485059, 485061, 485062, 485157, 485207, 485296, 485300, 485301, 485313, 485327, 485366, 485388,
485395, 485410, 485427, 485438, 485452, 485493, 485557, 485612, 485680, 485748, 485754, 485794, 485874, 485877, 486045, 486058, 486116, 486137, 486150, 486251, 486261, 486305, 486318, 486407, 486409,
486503, 486545, 486561, 486603, 486740, 486762, 486797, 486820, 486867, 486924, 486984, 486992, 487009, 487101, 487116, 487226, 487246, 487274, 487276, 487306, 487332, 487343, 487402, 487441, 487466,
487469, 487519, 487536, 487629, 487679, 487695, 487746, 487839, 487909, 487959, 487960, 487976, 487999, 488102, 488125, 488158, 488160, 488201, 488210, 488242, 488292, 488330, 488358, 488404, 488472,
488495, 488602, 488603, 488629, 488653, 488760, 488772, 488788, 488800, 488851, 488888, 488897, 488925, 489019, 489028, 489085, 489120, 489137, 489144, 489169, 489192, 489205, 489264, 489310, 489332,
489351, 489356, 489362, 489425, 489466, 489530, 489590, 489606, 489653, 489661, 489685, 489752, 489817, 489845, 489848, 489910, 489951, 489963, 489969, 489985, 490264, 490276, 490336, 490384, 490389,
490390, 490398, 490411, 490412, 490443, 490561, 490564, 490579, 490588, 490601, 490602, 490616, 490619, 490673, 490680, 490687, 490712, 490732, 490755, 490757, 490770, 490831, 490838, 490856, 490867,
490872, 490952, 490979, 490996, 491027, 491028, 491044, 491067, 491070, 491080, 491111, 491122, 491173, 491262, 491303, 491329, 491382, 491421, 491447, 491535, 491618, 491683, 491684, 491720, 491771,
491772, 491776, 491780, 491846, 491902, 491981, 492043, 492070, 492087, 492088, 492111, 492137, 492151, 492153, 492175, 492196, 492258, 492298, 492313, 492399, 492459, 492469, 492471, 492520, 492569,
492605, 492614, 492625, 492692, 492693, 492703, 492752, 492753, 492810, 492887, 492911, 492967, 493019, 493113, 493174, 493295, 493296, 493302, 493329, 493336, 493483, 493513, 493541, 493576, 493585,
493672, 493880, 493920, 493929, 494089, 494156, 494201, 494260, 494277, 494484, 494507, 494508, 494541, 494654, 494659, 494684, 494689, 494802, 494860, 494942, 494958, 495015, 495041, 495046, 495092,
495113, 495116, 495179, 495214, 495215, 495347, 495534, 495568, 495607, 495608, 495609, 495645, 495652, 495734, 495743, 495766, 495843, 495927, 495984, 495999, 496097, 496128, 496249, 496271, 496379,
496414, 496427, 496480, 496519, 496538, 496584, 496643, 496651, 496682, 496683, 496747, 496788, 496955, 497185, 497203, 497243, 497246, 497318, 497319, 497374, 887450, 887794, 887931, 888054, 888078,
888540, 888595, 888624, 888757, 888770, 888825, 889422, 889547, 889767, 889984, 890100, 890516, 890555, 890682, 890983, 891186, 891272, 891509, 891573, 892013, 892406, 892456, 892520, 892707, 892739,
892856, 892987, 893247, 893517, 893605, 893654, 893696, 893752, 893821, 894082, 894136, 894371, 894546, 894704, 894853, 894928, 895168, 895385, 895396, 895553, 895824, 895929, 895963, 896190, 896256,
896342, 896735, 896828, 896869, 897247, 897523, 897626, 897654, 897698, 897711, 897870, 898156, 898573, 898751, 898761, 898848, 898991, 899207, 899400, 899705, 899725, 899731, 899871, 899894, 899984,
900312, 900563, 900571, 900724, 900732, 900871, 901275, 901398, 901621, 901754, 901791, 901794, 901854, 901971, 902003, 902143, 902409, 902501, 902529, 902806, 902826, 902855, 903021, 903266, 903595,
903629, 903917, 903923, 903949, 904083, 904392, 904520, 904550, 904771, 904884, 904991, 905698, 905825, 905913, 905958, 905975, 906179, 906345, 906639, 906756, 906859, 906954, 907160, 907544, 907722,
907912, 908032, 908089, 908458, 908546, 908693, 908768, 909433, 909633, 909652, 909736, 910096, 910550, 910785, 910790, 911029, 911053, 911261, 911263, 911467, 911478, 911943, 912019, 912222, 912370,
912397, 912549, 912755, 912825, 913045, 913285, 913642, 913657, 913777, 913844, 914471, 914534, 914546, 914721, 915225, 915270, 915414, 915958, 916255, 916441, 916468, 916914, 917959, 918215, 918474,
918499, 918501, 918726, 918727, 918728, 918952, 919120, 919125, 919164, 919170, 919226, 919333, 919381, 919388, 919409, 919446, 919568, 919570, 919623, 919647, 919674, 919849, 919885, 919890, 920022,
920027, 920029, 920040, 920141, 920142, 920215, 920224, 920338, 920387, 920395, 920474, 920561, 920634, 920672, 920744, 920787, 920822, 920847, 920943, 921071, 921072, 921163, 921219, 921289, 921297,
921531, 921700, 921730, 921734, 921778, 921841, 921869, 922049, 922056, 922143, 922232, 922244, 922245, 922355, 922403, 922544, 922589, 922639, 922723, 922771, 922801, 922851, 922906, 922911, 922937,
922941, 922978, 922996, 923075, 923079, 923204, 923338, 923403, 923482, 923497, 923620, 923636, 923657, 923739, 924024, 924071, 924111, 924117, 924164, 924173, 924484, 924667, 924738, 924973, 925011,
925035, 925128, 925182, 925515, 925518, 925609, 925638, 925710, 925711, 925953, 926110, 926296, 926315, 926358, 926473, 926497, 926558, 926567, 926675, 926719, 926763, 926783, 926871, 926907, 926914,
926990, 926999, 927133, 927178, 927204, 927326, 927337, 927353, 927380, 927506, 927508, 927517, 927555, 927661, 927706, 927816, 927817, 927898, 927902, 927993, 928122, 928298, 928343, 928358, 928372,
928411, 928461, 928473, 928483, 928500, 928508, 928513, 928594, 928663, 928691, 928710, 928711, 928719, 928727, 928792, 928793, 928823, 928879, 928899, 928962, 928964, 929016, 929022, 929066, 929143,
929144, 929222, 929316, 929350, 929397, 929422, 929448, 929544, 929584, 929585, 929662, 929675, 929690, 929750, 929752, 929759, 929776, 929910, 929919, 930082, 930123, 930189, 930196, 930298, 930399,
930439, 930508, 930537, 930580, 930629, 930902, 930907, 930917, 930930, 930934, 931018, 931036, 931049, 931226, 931246, 931276, 931277, 931351, 931405, 931493, 931532, 931587, 931690, 931722, 931733,
931896, 931988, 931994, 931996, 931998, 932002, 932003, 932004, 932005, 932019, 932028, 932055, 932059, 932171, 932173, 932181, 932285, 932325, 932499, 932635, 932683, 932872, 932873, 932978, 933024,
933211, 933265, 933390, 933491, 933625, 933693, 933705, 933776, 933824, 933874, 933903, 933942, 933974, 933983, 933986, 934016, 934168, 934198, 934199, 934205, 934274, 934330, 934354, 934382, 934422,
934425, 934426, 934441, 934445, 934600, 934616, 934672, 934685, 934787, 934823, 934847, 934890, 934911, 934926, 934932, 934959, 934970, 934984, 934985, 934997, 935008, 935009, 935085, 935114, 935207,
935260, 935295, 935374, 935391, 935405, 935473, 935500, 935522, 935552, 935630, 935657, 935672, 935724, 935759, 935763, 935767, 935782, 936422, 936424, 936462, 936587, 936663, 936805, 936826, 936837,
936858, 937138, 937278, 937391, 937575, 937613, 937638, 937701, 937723, 937789, 937821, 937882, 938068, 938069, 938084, 938189, 938223, 938234, 938312, 938330, 938418, 938542, 938591, 938734, 938876,
938877, 938922, 939113, 939178, 939208, 939212, 939304, 939324, 939386, 939405, 939454, 939455, 939472, 939636, 939699, 939709, 939752, 939890, 939904, 939954, 939966, 939971, 940069, 940097, 940314,
940325, 940333, 940413, 940494, 940517, 940535, 940544, 940609, 940670, 940683, 940745, 940809, 940818, 940836, 940873, 940877, 940884, 941020, 941166, 941236, 941278, 941293, 941395, 941455, 941476,
941545, 941552, 941554, 941659, 941712, 941719, 941855, 941877, 941995, 942023, 942029, 942048, 942058, 942118, 942140, 942188, 942257, 942357, 942358, 942548, 942549, 942653, 942697, 942719, 942771,
942793, 942850, 942896, 942897, 942976, 942977, 943062, 943112, 943350, 943398, 943471, 943539, 943542, 943671, 943750, 943758, 943763, 943775, 943792, 943822, 943823, 943862, 943904, 943995, 944002,
944131, 944141, 944170, 944202, 944247, 944342, 944354, 944404, 944415, 944429, 944456, 944554, 944563, 944597, 944624, 944716, 944722, 944731, 944750, 944766, 944813, 944847, 945018, 945103, 945110,
945111, 945127, 945188, 945245, 945292, 945300, 945396, 945414, 945508, 945524, 945578, 945679, 946002, 946012, 946047, 946141, 946315, 946347, 946348, 946431, 946522, 946545, 946608, 946668, 946724,
946858, 946991, 947079, 947129, 947135, 947245, 947275, 947402, 947487, 947658, 947665, 947666, 947705, 947726, 947828, 947862, 947914, 947943, 947977, 948136, 948180, 948191, 948218, 948327, 948427,
948629, 948708, 948730, 948975, 949043, 949044, 949105, 949390, 949413, 949441, 949445, 949485, 949660, 949847, 949862, 949937, 949952, 950087, 950107, 950130, 950339, 950348, 950433, 950504, 950687,
950719, 950835, 950950, 950983, 951098, 951139, 951172, 951209, 951254, 951257, 951281, 951309, 951310, 951336, 951366, 951380, 951414, 951452, 951457, 951466, 951491, 951497, 951505, 951589, 951606,
951803, 951815, 951862, 951905, 952180, 952424, 952566
